Carbohydrate-active enzymes of one genome, by CAZy family (locus or protein name [GenBank protein]).
Glycoside Hydrolases (GH) in 50 proteins; GlycosylTransferases (GT) in 71 proteins; Polysaccharide Lyases (PL) in 1 proteins; Carbohydrate Esterases (CE) in 5 proteins; Auxiliary Activitys (AA) in 2 proteins; Carbohydrate-Binding Modules (CBM) in 13 proteins

GH1 (1): LZ568_16695 (fragment) [UIY56438.1]
GH2 (2): LZ568_20735 [UIY60454.1]; LZ568_34640 [UIY62310.1]
GH3 (3): LZ568_14000 [UIY55928.1]; LZ568_05520 (NagZ) [UIY57688.1]; LZ568_20815 [UIY60465.1]
GH8 (1): LZ568_06775 (BcsZ) [UIY57916.1]
GH13 (1): LZ568_37650 (TreY) [UIY61706.1]
GH15 (1): LZ568_13645 [UIY55860.1]
GH18 (1): LZ568_33965 [UIY62189.1]
GH18+CBM5+CBM5 (1): LZ568_09645 [UIY55116.1]
GH23 (5): LZ568_07695 [UIY58088.1]; LZ568_17175 [UIY56530.1]; LZ568_04535 [UIY57507.1]; LZ568_28050 [UIY58890.1]; LZ568_30000 [UIY59253.1]
GH23+CBM50+CBM50 (1): LZ568_06275 [UIY57824.1]
GH24 (2): LZ568_08630 (fragment) [UIY58267.1]; LZ568_09050 [UIY58346.1]
GH28 (1): LZ568_38475 [UIY62735.1]
GH31 (1): LZ568_21035 [UIY60507.1]
GH32 (1): LZ568_20400 [UIY60390.1]
GH37 (1): LZ568_31555 (TreA) [UIY59541.1]
GH42 (1): LZ568_27660 [UIY58814.1]
GH68 (1): LZ568_20395 [UIY60389.1]
GH73 (2): LZ568_17080 (FlgJ) [UIY56511.1]; LZ568_18805 [UIY60088.1]
GH87 (1): LZ568_20755 [UIY61407.1]
GH92 (4): LZ568_25940 [UIY58497.1]; LZ568_25935 [UIY58496.1]; LZ568_21645 [UIY60619.1]; LZ568_34645 [UIY62311.1]
GH102 (1): LZ568_02330 [UIY57096.1]
GH103 (1): LZ568_05095 (MltB) [UIY57606.1]
GH104 (1): LZ568_07685 [UIY58086.1]
GH171 (1): LZ568_36145 [UIY62584.1]
GH176 (1): LZ568_31205 [UIY59476.1]
GHnc (5): LZ568_00360 [UIY56732.1]; LZ568_16325 [UIY56365.1]; LZ568_08570 [UIY58255.1]; LZ568_06630 [UIY57890.1]; LZ568_11225 (MltG) [UIY55417.1]
GHnc+GH13 (1): LZ568_37680 [UIY61709.1]
GT1 (3): LZ568_10460 [UIY55267.1]; LZ568_30325 [UIY59314.1]; LZ568_23400 [UIY60945.1]
GT2 (13): LZ568_13565 [UIY55847.1]; LZ568_13560 [UIY55846.1]; LZ568_15690 [UIY56247.1]; LZ568_04225 [UIY57449.1]; LZ568_11060 [UIY55384.1]; LZ568_06800 (BcsA) [UIY57921.1]; LZ568_04260 [UIY57456.1]; LZ568_22900 [UIY60852.1]; LZ568_30335 [UIY59316.1]; LZ568_21870 [UIY60662.1]; LZ568_28140 [UIY58907.1]; LZ568_21420 (PgaC) [UIY60577.1]; LZ568_39445 [UIY62020.1]
GT2+GH26 (1): LZ568_31625 [UIY59554.1]
GT4 (16): LZ568_13370 [UIY55812.1]; LZ568_05660 [UIY57711.1]; LZ568_04255 [UIY57455.1]; LZ568_03570 [UIY57328.1]; LZ568_03565 [UIY57327.1]; LZ568_00885 [UIY56830.1]; LZ568_03555 [UIY57325.1]; LZ568_11185 [UIY55409.1]; LZ568_22885 [UIY60849.1]; LZ568_33250 [UIY61523.1]; LZ568_26550 [UIY61461.1]; LZ568_20760 [UIY61408.1]; LZ568_20775 [UIY61409.1]; LZ568_20765 [UIY60457.1]; LZ568_30885 [UIY59415.1]; LZ568_22880 [UIY60848.1]
GT4+GT2 (1): LZ568_04195 [UIY57444.1]
GT4+GT4 (1): LZ568_22160 [UIY60713.1]
GT9 (5): LZ568_13575 [UIY55849.1]; LZ568_04710 (WaaC) [UIY57538.1]; LZ568_04300 (WaaC) [UIY57462.1]; LZ568_15105 (WaaF) [UIY56139.1]; LZ568_13580 [UIY58437.1]
GT19 (1): LZ568_11800 (LpxB) [UIY55523.1]
GT20 (3): LZ568_13890 (OtsA) [UIY55906.1]; LZ568_05650 (OtsA) [UIY57709.1]; LZ568_19240 (OtsA) [UIY60170.1]
GT21 (2): LZ568_05705 (HpnI) [UIY57720.1]; LZ568_29905 (HpnI) [UIY59234.1]
GT28 (2): LZ568_02455 (MurG) [UIY57116.1]; LZ568_30270 [UIY59303.1]
GT30 (1): LZ568_04310 (WaaA) [UIY57464.1]
GT41 (1): LZ568_00825 [UIY56819.1]
GT51 (8): LZ568_01615 [UIY56961.1]; LZ568_02720 (MtgA) [UIY57167.1]; LZ568_11515 [UIY55470.1]; LZ568_30065 (PbpC) [UIY59266.1]; LZ568_18005 (PbpC) [UIY59934.1]; LZ568_29515 [UIY59163.1]; LZ568_19925 [UIY60298.1]; LZ568_28680 [UIY59010.1]
GT83 (1): LZ568_11045 [UIY55381.1]
GT84+GH189+GH94 (1): LZ568_38995 [UIY61935.1]
GT104 (1): LZ568_05535 (EarP) [UIY57691.1]
GT107+GT107 (1): LZ568_03550 (fragment) [UIY57324.1]
GT119 (2): LZ568_02450 (FtsW) [UIY57115.1]; LZ568_17610 (RodA) [UIY56614.1]
GT121 (1): LZ568_13570 [UIY55848.1]
GTnc (5): LZ568_04205 [UIY57446.1]; LZ568_03680 [UIY57348.1]; LZ568_04185 [UIY57442.1]; LZ568_24695 [UIY61192.1]; LZ568_22895 [UIY60851.1]
PL5 (1): LZ568_33800 (fragment) [UIY62158.1]
CE4 (1): LZ568_11610 (PuuE) [UIY55488.1]
CE4+GH153 (1): LZ568_21415 (PgaB) [UIY60576.1]
CE9 (1): LZ568_16035 (NagA) [UIY56312.1]
CE11 (2): LZ568_03645 [UIY57342.1]; LZ568_02490 (LpxC) [UIY57123.1]
AA10 (1): LZ568_33975 [UIY62754.1]
AA10+CBM5 (1): LZ568_28060 (GbpA) [UIY58892.1]
CBM5 (1): LZ568_28075 [UIY58894.1]
CBM32 (1): LZ568_30375 [UIY59324.1]
CBM48+GH13 (2): LZ568_37665 (GlgX) [UIY61708.1]; LZ568_37660 (TreZ) [UIY61707.1]
CBM50 (6): LZ568_11160 (LysM) [UIY55404.1]; LZ568_06440 [UIY57856.1]; LZ568_10860 [UIY55346.1]; LZ568_22500 [UIY60777.1]; LZ568_18105 [UIY59954.1]; LZ568_33480 [UIY59889.1]

This is Burkholderia cepacia CMCC(B)23005.